# Phenylalanine, tyrosine and tryptophan biosynthesis - Phocaeicola coprophilus
KEGG pathway pcop00400
Organism: Phocaeicola coprophilus (Prokaryotes > Bacteria > Bacteroidota > Phocaeicola)
Derived from the reference map by orthology, which does not show that the pathway is active here.
Class: Metabolism > Amino acid metabolism

## Tryptophan biosynthesis, chorismate => tryptophan (module M00023, complete in this genome)
(1) Chorismate => Anthranilate. Chorismate + Ammonia <=> Anthranilate + Pyruvate + H2O (R00985, EC 4.1.3.27). Catalysed by anthranilate synthase component I: I6J50_03250; anthranilate synthase component II: I6J50_03245. Alternatively: Chorismate + L-Glutamine <=> Anthranilate + Pyruvate + L-Glutamate (R00986, EC 4.1.3.27). Catalysed by anthranilate synthase component I: I6J50_03250; anthranilate synthase component II: I6J50_03245.
(2) Anthranilate <=> N-(5-Phospho-D-ribosyl)anthranilate. N-(5-Phospho-D-ribosyl)anthranilate + Diphosphate <=> Anthranilate + 5-Phospho-alpha-D-ribose 1-diphosphate (R01073, EC 2.4.2.18). Catalysed by anthranilate phosphoribosyltransferase: trpD (I6J50_03240).
(3) N-(5-Phospho-D-ribosyl)anthranilate <=> 1-(2-Carboxyphenylamino)-1-deoxy-D-ribulose 5-phosphate (R03509, EC 5.3.1.24). Catalysed by phosphoribosylanthranilate isomerase: I6J50_03230.
(4) 1-(2-Carboxyphenylamino)-1-deoxy-D-ribulose 5-phosphate <=> Indoleglycerol phosphate. 1-(2-Carboxyphenylamino)-1-deoxy-D-ribulose 5-phosphate <=> Indoleglycerol phosphate + CO2 + H2O (R03508, EC 4.1.1.48). Catalysed by indole-3-glycerol phosphate synthase: trpC (I6J50_03235).
(5) Indoleglycerol phosphate <=> L-Tryptophan. L-Serine + Indoleglycerol phosphate <=> L-Tryptophan + D-Glyceraldehyde 3-phosphate + H2O (R02722, EC 4.2.1.20). Catalysed by tryptophan synthase alpha chain: I6J50_03225; tryptophan synthase beta chain: trpB (I6J50_03255); tryptophan synthase beta chain: I6J50_02975.

## Shikimate pathway, phosphoenolpyruvate + erythrose-4P => chorismate (module M00022, partly present)
(1) Phosphoenolpyruvate + D-Erythrose 4-phosphate => 2-Dehydro-3-deoxy-D-arabino-heptonate 7-phosphate. Reaction R01826. No gene is listed for this step.
(2) 2-Dehydro-3-deoxy-D-arabino-heptonate 7-phosphate => 3-Dehydroquinate. 2-Dehydro-3-deoxy-D-arabino-heptonate 7-phosphate <=> 3-Dehydroquinate + Orthophosphate (R03083, EC 4.2.3.4). Catalysed by 3-dehydroquinate synthase: aroB (I6J50_17490).
(3) 3-Dehydroquinate <=> 3-Dehydroshikimate. 3-Dehydroquinate <=> 3-Dehydroshikimate + H2O (R03084, EC 4.2.1.10). Catalysed by 3-dehydroquinate dehydratase II: aroQ (I6J50_16245).
(4) 3-Dehydroshikimate <=> Shikimate. Reaction R02413. No gene is listed for this step.
(5) Shikimate => Shikimate 3-phosphate. ATP + Shikimate <=> ADP + Shikimate 3-phosphate (R02412, EC 2.7.1.71). Catalysed by shikimate kinase: I6J50_16555.
(6) Shikimate 3-phosphate <=> 5-O-(1-Carboxyvinyl)-3-phosphoshikimate. Phosphoenolpyruvate + Shikimate 3-phosphate <=> Orthophosphate + 5-O-(1-Carboxyvinyl)-3-phosphoshikimate (R03460, EC 2.5.1.19). Catalysed by 3-phosphoshikimate 1-carboxyvinyltransferase: I6J50_17465.
(7) 5-O-(1-Carboxyvinyl)-3-phosphoshikimate => Chorismate. 5-O-(1-Carboxyvinyl)-3-phosphoshikimate <=> Chorismate + Orthophosphate (R01714, EC 4.2.3.5). Catalysed by chorismate synthase: aroC (I6J50_03265).

## Phenylalanine biosynthesis, chorismate => phenylpyruvate => phenylalanine (module M00024, partly present)
(1) Chorismate <=> Prephenate (R01715, EC 5.4.99.5). Catalysed by chorismate mutase: I6J50_02630.
(2) Prephenate => Phenylpyruvate. Prephenate <=> Phenylpyruvate + H2O + CO2 (R01373, EC 4.2.1.51). Catalysed by prephenate dehydratase: I6J50_02640.
(3) Phenylpyruvate <=> L-Phenylalanine. L-Phenylalanine + 2-Oxoglutarate <=> Phenylpyruvate + L-Glutamate (R00694, EC 2.6.1.1, 2.6.1.9). Catalysed by aspartate aminotransferase: I6J50_03540, I6J50_11655; histidinol-phosphate aminotransferase: hisC (I6J50_03725).

## Further reactions
* 3-(4-Hydroxyphenyl)pyruvate <=> L-Tyrosine. L-Tyrosine + 2-Oxoglutarate <=> 3-(4-Hydroxyphenyl)pyruvate + L-Glutamate (R00734, EC 2.6.1.1, 2.6.1.9). Catalysed by aspartate aminotransferase: I6J50_03540, I6J50_11655; histidinol-phosphate aminotransferase: hisC.
* L-Arogenate => L-Phenylalanine. L-Arogenate <=> L-Phenylalanine + H2O + CO2 (R00691, EC 4.2.1.51). Catalysed by prephenate dehydratase: I6J50_02640.
* Indoleglycerol phosphate <=> Indole. Indoleglycerol phosphate <=> Indole + D-Glyceraldehyde 3-phosphate (R02340, EC 4.2.1.20). Catalysed by tryptophan synthase alpha chain: I6J50_03225; tryptophan synthase beta chain: trpB; tryptophan synthase beta chain: I6J50_02975.
* Indole => L-Tryptophan. L-Serine + Indole <=> L-Tryptophan + H2O (R00674, EC 4.2.1.20). Catalysed by tryptophan synthase alpha chain: I6J50_03225; tryptophan synthase beta chain: trpB; tryptophan synthase beta chain: I6J50_02975.

## Modules complete in this genome
* Tryptophan biosynthesis, chorismate => tryptophan (M00023)
